Streptomycin biosynthesis - Nocardioides dongxiaopingii
KEGG pathway noo00521
Organism: Nocardioides dongxiaopingii (Prokaryotes > Bacteria > Actinomycetota > Nocardioides)
The steps and any description are KEGG's general ones. This genome's genes are matched to them by orthology.
Class: Metabolism > Biosynthesis of other secondary metabolites

Streptomycin is an aminocyclitol-aminoglycoside antibiotic produced by Streptomyces griseus. Streptomycin consists of aminocyclitol (streptidine), 6-deoxyhexose (streptose), and N-methyl-L-glucosamine moieties, which are formed by independent biosynthetic pathways. All of the moieties are derived from D-glucose. The streptidine moiety is synthesized via myo-inositol, which is then oxidized at C-1 and transaminated to give scyllo-inosamine. After phosphorylation, the compound is transamidinated by arginine. The same procedure is repeated at the C-3 position. The streptose moiety is made from D-glucose via a dTDP-glucose pathway. The exact biosynthetic route for the N-methyl-L-glucosamine moiety is unknown, though the biosynthetic gene cluster have been proposed.

dTDP-L-Rha biosynthesis, Glc-1P => dTDP-L-Rha (module M00793, complete in this genome):
Step 1: D-Glucose 1-phosphate => dTDP-glucose. dTTP + D-Glucose 1-phosphate <=> Diphosphate + dTDP-glucose (R02328, EC 2.7.7.24). Catalysed by glucose-1-phosphate thymidylyltransferase: rfbA (FE634_18045).
Step 2: dTDP-glucose => dTDP-4-oxo-6-deoxy-D-glucose. dTDP-glucose <=> dTDP-4-oxo-6-deoxy-D-glucose + H2O (R06513, EC 4.2.1.46). Catalysed by dTDP-glucose 4,6-dehydratase: rfbB (FE634_18090).
Step 3: dTDP-4-oxo-6-deoxy-D-glucose <=> dTDP-4-dehydro-beta-L-rhamnose (R06514, EC 5.1.3.13). Catalysed by dTDP-4-dehydrorhamnose 3,5-epimerase/reductase: FE634_18095.
Step 4: dTDP-4-dehydro-beta-L-rhamnose => dTDP-L-rhamnose. dTDP-L-rhamnose + NADP+ <=> dTDP-4-dehydro-beta-L-rhamnose + NADPH + H+ (R02777, EC 1.1.1.133). Catalysed by dTDP-4-dehydrorhamnose 3,5-epimerase/reductase: FE634_18095.

Further reactions:
- D-Glucose 1-phosphate <=> D-Glucose 6-phosphate (R08639, EC 5.4.2.2). Catalysed by phosphoglucomutase: FE634_19880.
- D-Glucose 6-phosphate <=> 1D-myo-Inositol 3-phosphate (R07324, EC 5.5.1.4). Catalysed by myo-inositol-1-phosphate synthase: FE634_21010, FE634_21145.
- 1D-myo-Inositol 3-phosphate => myo-Inositol. 1D-myo-Inositol 3-phosphate + H2O <=> myo-Inositol + Orthophosphate (R01187, EC 3.1.3.25). Catalysed by myo-inositol-1(or 4)-monophosphatase: FE634_11325.
- myo-Inositol => 2,4,6/3,5-Pentahydroxycyclohexanone. myo-Inositol + NAD+ <=> 2,4,6/3,5-Pentahydroxycyclohexanone + NADH + H+ (R01183, EC 1.1.1.18). Catalysed by myo-inositol 2-dehydrogenase / D-chiro-inositol 1-dehydrogenase: FE634_18555, FE634_18560, FE634_21315.
- D-Glucose => D-Glucose 6-phosphate. ATP + D-Glucose <=> ADP + D-Glucose 6-phosphate (R00299, EC 2.7.1.2). Catalysed by glucokinase: FE634_13835, FE634_13840.

Modules complete in this genome:
- dTDP-L-Rha biosynthesis, Glc-1P => dTDP-L-Rha (M00793)
